MapMan bin: Protein translocation > nucleus > nuclear pore complex (NPC) > nuclear basket > nucleoporin (NUP50)
Species: Cucumis sativus
Database: MapMan bin assignment (MapMan store resource 536)
Identifier: 23.5.1.5.1
Parent bin: Protein translocation > nucleus > nuclear pore complex (NPC) > nuclear basket

Genes assigned to this bin (1):
- csav3_7g033090
